Molybdopterin biosynthesis in Illadopsis cleaveri

Class: Cofactor biosynthesis. Proteins placed by automatic annotation (unreviewed entries).

Member: molybdopterin molybdotransferase (EC 2.10.1.1); molybdopterin adenylyltransferase (EC 2.7.7.75). Genes: Gphn (ILLCLE_R00643, A0A7L1BZ97)
  adenylyl-molybdopterin + molybdate = Mo-molybdopterin + AMP + H(+) [RHEA:35047]
  molybdopterin + ATP + H(+) = adenylyl-molybdopterin + diphosphate [RHEA:31331]
Other members. Genes: Mocs2_1 (ILLCLE_R15197, A0A7L1BMM6), Mocs1_0 (ILLCLE_R14280, A0A7L1BRU4)
